L-arginine biosynthesis in Pseudoclavibacter caeni

Class: Amino-acid biosynthesis. Proteins placed by automatic annotation (unreviewed entries).

Sub-pathway: N(2)-acetyl-L-ornithine from L-glutamate
Step 1 of 4: amino-acid N-acetyltransferase (EC 2.3.1.1); glutamate N-acetyltransferase (EC 2.3.1.35). Genes: argJ (F8O02_05875, A0A7C8FI96)
  L-glutamate + acetyl-CoA = N-acetyl-L-glutamate + CoA + H(+) [RHEA:24292]
  N(2)-acetyl-L-ornithine + L-glutamate = N-acetyl-L-glutamate + L-ornithine [RHEA:15349]
Step 2 of 4: acetylglutamate kinase (EC 2.7.2.8). Genes: argB (F8O02_05870, A0A7C8FQT8)
  N-acetyl-L-glutamate + ATP = N-acetyl-L-glutamyl 5-phosphate + ADP [RHEA:14629]
Step 3 of 4: N-acetyl-gamma-glutamyl-phosphate reductase (EC 1.2.1.38). Genes: argC (F8O02_05880, A0A7C8FPU2)
  N-acetyl-L-glutamate 5-semialdehyde + phosphate + NADP(+) = N-acetyl-L-glutamyl 5-phosphate + NADPH + H(+) [RHEA:21588]
Step 4 of 4: acetylornithine transaminase (EC 2.6.1.11). Genes: argD (F8O02_05865, A0A7C8FTD5)
  N(2)-acetyl-L-ornithine + 2-oxoglutarate = N-acetyl-L-glutamate 5-semialdehyde + L-glutamate [RHEA:18049]

Sub-pathway: carbamoyl phosphate from bicarbonate
Step 1 of 1: carbamoyl-phosphate synthase (glutamine-hydrolyzing) (EC 6.3.5.5). Genes: carA (F8O02_03420, A0A7C8BNR1)
  hydrogencarbonate + L-glutamine + 2 ATP + H2O = carbamoyl phosphate + L-glutamate + 2 ADP + phosphate + 2 H(+) [RHEA:18633]
  L-glutamine + H2O = L-glutamate + NH4(+) [RHEA:15889]
Step 1 of 1: carbamoyl-phosphate synthase (glutamine-hydrolyzing) (EC 6.3.5.5); carbamoyl-phosphate synthase (ammonia) (EC 6.3.4.16). Genes: carB (F8O02_03415, A0A7C8BQC4)
  hydrogencarbonate + L-glutamine + 2 ATP + H2O = carbamoyl phosphate + L-glutamate + 2 ADP + phosphate + 2 H(+) [RHEA:18633]
  hydrogencarbonate + NH4(+) + 2 ATP = carbamoyl phosphate + 2 ADP + phosphate + 2 H(+) [RHEA:18029]

Sub-pathway: L-arginine from L-ornithine and carbamoyl phosphate
Step 2 of 3: argininosuccinate synthase (EC 6.3.4.5). Genes: argG (F8O02_05855, A0A7C8FSG0)
  L-citrulline + L-aspartate + ATP = 2-(N(omega)-L-arginino)succinate + AMP + diphosphate + H(+) [RHEA:10932]
Step 3 of 3: argininosuccinate lyase (EC 4.3.2.1). Genes: argH (F8O02_05850, A0A7C8BMW4)
  2-(N(omega)-L-arginino)succinate = fumarate + L-arginine [RHEA:24020]
